Organism: Pelagomonas calceolata. Proteins placed by automatic annotation (unreviewed entries).

Other members. Genes: PECAL_3P22760 (A0A7S3ZT64), PECAL_1P22490 (A0A8J2S8L3), PECAL_4P22470 (A0A8J2X0E5)

Pathway: fatty acid metabolism (lipid metabolism) in Pelagomonas calceolata.
